UDP-N-acetyl-alpha-D-glucosamine biosynthesis in Allosphingosinicella deserti

Class: Nucleotide-sugar biosynthesis. Proteins placed by automatic annotation (unreviewed entries).

Sub-pathway: UDP-N-acetyl-alpha-D-glucosamine from N-acetyl-alpha-D-glucosamine 1-phosphate
Step 1 of 1: UDP-N-acetylglucosamine diphosphorylase (EC 2.7.7.23); glucosamine-1-phosphate N-acetyltransferase (EC 2.3.1.157). Genes: glmU (C7I55_03330, A0A2P7QZM2)
  N-acetyl-alpha-D-glucosamine 1-phosphate + UTP + H(+) = UDP-N-acetyl-alpha-D-glucosamine + diphosphate [RHEA:13509]
  alpha-D-glucosamine 1-phosphate + acetyl-CoA = N-acetyl-alpha-D-glucosamine 1-phosphate + CoA + H(+) [RHEA:13725]
